Clusters of the STRING functional association network
Organism: Glycine max

Mixed, incl. Protein PEP-related development arrested 1, and Protein PLASTID REDOX INSENSITIVE 2: A0A0R0KL40, I1JM96_SOYBN, I1LP63_SOYBN, K7L636_SOYBN, K7LFL8_SOYBN, K7MRU6_SOYBN
Selenoamino acid metabolism, and Methionyl/Leucyl tRNA synthetase: A0A0R0FH81, A0A0R0FPU3, LOC100786507, A0A0R0HSH0, A0A0R0JJP3, LOC100818412, I1J4G6_SOYBN, ARGS, I1J9U5_SOYBN, I1JMN9_SOYBN, I1JQX3_SOYBN, I1K5R4_SOYBN, I1KB73_SOYBN, I1KJR2_SOYBN, I1KNG6_SOYBN, I1L332_SOYBN, I1L5L4_SOYBN, I1LA73_SOYBN, I1LAX4_SOYBN, I1LFC1_SOYBN, I1LGR6_SOYBN, I1LIK8_SOYBN, I1LNX9_SOYBN, I1LPC3_SOYBN, I1LXH0_SOYBN, I1LZI3_SOYBN, I1M984_SOYBN, I1MPJ4_SOYBN, I1MRI5_SOYBN, I1MT01_SOYBN, I1MX58_SOYBN, I1NBI4_SOYBN, I1NES7_SOYBN, I1NFK8_SOYBN, K7LSH9_SOYBN, K7M6Z2_SOYBN, K7MJN5_SOYBN, K7MMX2_SOYBN
EutQ-like cupin domain, and PspA/IM30: WBb76L15.10, C6TK04_SOYBN, I1JRU0_SOYBN, I1LJL7_SOYBN, K7N074_SOYBN
Mixed, incl. Sigma factor, and Mitochondria-nucleus signaling pathway: A0A0R0G9L0, I1J5S4_SOYBN, I1KWM1_SOYBN, I1L8Z5_SOYBN, I1LUI9_SOYBN, I1LZ84_SOYBN, I1M3P9_SOYBN, I1M5L9_SOYBN, I1N4T4_SOYBN, K7KSW9_SOYBN, K7M6M0_SOYBN
Mitochondria-nucleus signaling pathway, and Sigma factor: A0A0R0G9L0, I1KWM1_SOYBN, I1LUI9_SOYBN, I1LZ84_SOYBN, I1N4T4_SOYBN
Selenoamino acid metabolism, and Methionyl/Leucyl tRNA synthetase: LOC100786507, A0A0R0HSH0, A0A0R0JJP3, I1J4G6_SOYBN, ARGS, I1J9U5_SOYBN, I1JMN9_SOYBN, I1JQX3_SOYBN, I1KB73_SOYBN, I1KJR2_SOYBN, I1KNG6_SOYBN, I1L332_SOYBN, I1L5L4_SOYBN, I1LAX4_SOYBN, I1LFC1_SOYBN, I1LGR6_SOYBN, I1LIK8_SOYBN, I1LNX9_SOYBN, I1LPC3_SOYBN, I1LXH0_SOYBN, I1LZI3_SOYBN, I1M984_SOYBN, I1MPJ4_SOYBN, I1MRI5_SOYBN, I1MT01_SOYBN, I1MX58_SOYBN, I1NBI4_SOYBN, I1NES7_SOYBN, I1NFK8_SOYBN, K7LSH9_SOYBN, K7M6Z2_SOYBN, K7MJN5_SOYBN, K7MMX2_SOYBN
Mostly uncharacterized, incl. Protein FAM135, and Mediator complex, subunit Med4: LOC100818752, GMCYP33, LOC100797746, A0A0R0GPT9, LOC100812941, A0A0R0I318, A0A0R0INT2, A0A0R0J0D8, LOC100785676, A0A0R0JY36, A0A368UG87, LOC100797970, LOC100795265, C6TP10_SOYBN, I1JB44_SOYBN, I1JE70_SOYBN, I1JJB0_SOYBN, I1JV82_SOYBN, I1K1I2_SOYBN, I1K4D2_SOYBN, I1K8I4_SOYBN, I1K9S1_SOYBN, I1KCN1_SOYBN, I1KIX8_SOYBN, I1KR76_SOYBN, I1KXG2_SOYBN, I1L9Z4_SOYBN, I1LEZ3_SOYBN, I1LTP9_SOYBN, I1LU88_SOYBN, I1M406_SOYBN, I1M6Q5_SOYBN, I1M8K1_SOYBN, I1MB11_SOYBN, I1MC78_SOYBN, I1N5V9_SOYBN, I1NFF6_SOYBN, K7K9P4_SOYBN, K7KBC6_SOYBN, K7KDF4_SOYBN, K7KEV4_SOYBN, K7KIB8_SOYBN, K7KIZ9_SOYBN, K7KK90_SOYBN, K7KY87_SOYBN, K7L852_SOYBN, K7LHY4_SOYBN, K7M9P2_SOYBN, K7MB13_SOYBN, K7MFT0_SOYBN, K7MKW2_SOYBN, K7MMK8_SOYBN, K7MNR0_SOYBN, K7MVN8_SOYBN, K7N2R1_SOYBN, K7N401_SOYBN, K7N4P7_SOYBN
Mostly uncharacterized, incl. Protein FAM135, and Mediator complex, subunit Med4: GMCYP33, LOC100797746, A0A0R0GPT9, LOC100812941, A0A0R0INT2, A0A0R0J0D8, LOC100785676, A0A0R0JY36, LOC100797970, LOC100795265, C6TP10_SOYBN, I1JB44_SOYBN, I1JE70_SOYBN, I1JJB0_SOYBN, I1K1I2_SOYBN, I1K4D2_SOYBN, I1K8I4_SOYBN, I1KCN1_SOYBN, I1KIX8_SOYBN, I1KR76_SOYBN, I1KXG2_SOYBN, I1L9Z4_SOYBN, I1LTP9_SOYBN, I1LU88_SOYBN, I1M406_SOYBN, I1M6Q5_SOYBN, I1M8K1_SOYBN, I1MB11_SOYBN, I1MC78_SOYBN, I1N5V9_SOYBN, K7K9P4_SOYBN, K7KBC6_SOYBN, K7KDF4_SOYBN, K7KEV4_SOYBN, K7KIB8_SOYBN, K7KIZ9_SOYBN, K7KK90_SOYBN, K7KY87_SOYBN, K7L852_SOYBN, K7LHY4_SOYBN, K7M9P2_SOYBN, K7MB13_SOYBN, K7MFT0_SOYBN, K7MKW2_SOYBN, K7MMK8_SOYBN, K7MNR0_SOYBN, K7MVN8_SOYBN, K7N2R1_SOYBN, K7N4P7_SOYBN
Mixed, incl. Protein FAM135, and Protein SET DOMAIN GROUP 2, C-terminal: GMCYP33, LOC100797746, A0A0R0GPT9, A0A0R0INT2, LOC100785676, A0A0R0JY36, LOC100797970, I1JB44_SOYBN, I1JE70_SOYBN, I1JJB0_SOYBN, I1K1I2_SOYBN, I1K4D2_SOYBN, I1K8I4_SOYBN, I1KIX8_SOYBN, I1KR76_SOYBN, I1L9Z4_SOYBN, I1LTP9_SOYBN, I1LU88_SOYBN, I1M406_SOYBN, I1M6Q5_SOYBN, I1M8K1_SOYBN, I1N5V9_SOYBN, K7K9P4_SOYBN, K7KEV4_SOYBN, K7KIB8_SOYBN, K7KIZ9_SOYBN, K7KK90_SOYBN, K7KY87_SOYBN, K7L852_SOYBN, K7LHY4_SOYBN, K7M9P2_SOYBN, K7MFT0_SOYBN, K7MKW2_SOYBN, K7MMK8_SOYBN, K7MNR0_SOYBN, K7MVN8_SOYBN, K7N2R1_SOYBN, K7N4P7_SOYBN
Mixed, incl. Protein FAM135, and Protein SET DOMAIN GROUP 2, C-terminal: GMCYP33, LOC100797746, A0A0R0GPT9, A0A0R0INT2, LOC100785676, A0A0R0JY36, I1JB44_SOYBN, I1JE70_SOYBN, I1K4D2_SOYBN, I1KIX8_SOYBN, I1KR76_SOYBN, I1LU88_SOYBN, I1M406_SOYBN, I1M8K1_SOYBN, I1N5V9_SOYBN, K7K9P4_SOYBN, K7KEV4_SOYBN, K7KIZ9_SOYBN, K7KY87_SOYBN, K7L852_SOYBN, K7LHY4_SOYBN, K7M9P2_SOYBN, K7MKW2_SOYBN, K7MMK8_SOYBN, K7MNR0_SOYBN, K7N2R1_SOYBN
Mixed, incl. Protein FAM135, and Protein SET DOMAIN GROUP 2, C-terminal: GMCYP33, A0A0R0GPT9, A0A0R0INT2, LOC100785676, I1JB44_SOYBN, I1JE70_SOYBN, I1K4D2_SOYBN, I1KR76_SOYBN, I1LU88_SOYBN, I1M406_SOYBN, I1M8K1_SOYBN, I1N5V9_SOYBN, K7K9P4_SOYBN, K7KEV4_SOYBN, K7KIZ9_SOYBN, K7KY87_SOYBN, K7LHY4_SOYBN, K7MKW2_SOYBN, K7MMK8_SOYBN, K7MNR0_SOYBN
Mixed, incl. Protein SET DOMAIN GROUP 2, C-terminal, and Protein FAM135: A0A0R0GPT9, LOC100785676, I1JB44_SOYBN, I1JE70_SOYBN, I1LU88_SOYBN, I1M406_SOYBN, K7K9P4_SOYBN, K7KEV4_SOYBN, K7KIZ9_SOYBN, K7KY87_SOYBN, K7LHY4_SOYBN, K7MKW2_SOYBN
Selenoamino acid metabolism, and Methionine-tRNA ligase, type 1: LOC100786507, A0A0R0HSH0, A0A0R0JJP3, I1J4G6_SOYBN, ARGS, I1J9U5_SOYBN, I1JMN9_SOYBN, I1JQX3_SOYBN, I1KB73_SOYBN, I1KJR2_SOYBN, I1L332_SOYBN, I1L5L4_SOYBN, I1LAX4_SOYBN, I1LGR6_SOYBN, I1LIK8_SOYBN, I1LPC3_SOYBN, I1LXH0_SOYBN, I1LZI3_SOYBN, I1M984_SOYBN, I1MPJ4_SOYBN, I1MRI5_SOYBN, I1MX58_SOYBN, I1NBI4_SOYBN, I1NES7_SOYBN, I1NFK8_SOYBN, K7LSH9_SOYBN, K7M6Z2_SOYBN, K7MMX2_SOYBN
Mixed, incl. Protein SET DOMAIN GROUP 2, C-terminal, and Neurochondrin: A0A0R0GPT9, I1JB44_SOYBN, I1LU88_SOYBN, K7K9P4_SOYBN, K7KEV4_SOYBN, K7KY87_SOYBN, K7LHY4_SOYBN
Mixed, incl. Protein FAM135, and DM13 domain: GMCYP33, I1K4D2_SOYBN, I1KR76_SOYBN, I1M8K1_SOYBN, I1N5V9_SOYBN, K7MMK8_SOYBN
Selenoamino acid metabolism, and Methionine-tRNA ligase, type 1: LOC100786507, A0A0R0HSH0, I1J4G6_SOYBN, ARGS, I1J9U5_SOYBN, I1JMN9_SOYBN, I1KJR2_SOYBN, I1L332_SOYBN, I1L5L4_SOYBN, I1LAX4_SOYBN, I1LGR6_SOYBN, I1LIK8_SOYBN, I1LPC3_SOYBN, I1LXH0_SOYBN, I1MRI5_SOYBN, I1MX58_SOYBN, I1NBI4_SOYBN, I1NES7_SOYBN, I1NFK8_SOYBN, K7LSH9_SOYBN, K7M6Z2_SOYBN, K7MMX2_SOYBN
Mixed, incl. NET domain, and Lipid transport: LOC100797746, A0A0R0JY36, I1KIX8_SOYBN, K7L852_SOYBN, K7N2R1_SOYBN
Mixed, incl. Protein of unknown function DUF6699, and SAM-dependent methyltransferase DRM: LOC100797970, I1JJB0_SOYBN, I1K1I2_SOYBN, I1K8I4_SOYBN, I1L9Z4_SOYBN, I1LTP9_SOYBN, I1M6Q5_SOYBN, K7KIB8_SOYBN, K7KK90_SOYBN, K7MFT0_SOYBN, K7MVN8_SOYBN, K7N4P7_SOYBN
Protein of unknown function DUF6699, and SAM-dependent methyltransferase DRM: I1K1I2_SOYBN, I1K8I4_SOYBN, I1LTP9_SOYBN, K7KIB8_SOYBN, K7MFT0_SOYBN, K7MVN8_SOYBN
Tapetum determinant 1, and Cytochrome complex assembly: LOC100797970, I1JJB0_SOYBN, I1L9Z4_SOYBN, I1M6Q5_SOYBN, K7KK90_SOYBN, K7N4P7_SOYBN
Mixed, incl. Mediator complex, subunit Med4, and CorA, transmembrane region: LOC100812941, A0A0R0J0D8, LOC100795265, C6TP10_SOYBN, I1KCN1_SOYBN, I1KXG2_SOYBN, I1MB11_SOYBN, I1MC78_SOYBN, K7KBC6_SOYBN, K7KDF4_SOYBN, K7MB13_SOYBN
Aminoacyl-tRNA synthetase, class I, conserved site: LOC100786507, I1J4G6_SOYBN, ARGS, I1J9U5_SOYBN, I1KJR2_SOYBN, I1LAX4_SOYBN, I1LGR6_SOYBN, I1LIK8_SOYBN, I1LPC3_SOYBN, I1LXH0_SOYBN, I1MRI5_SOYBN, I1NBI4_SOYBN, I1NES7_SOYBN, I1NFK8_SOYBN, K7LSH9_SOYBN, K7M6Z2_SOYBN
Mediator complex, subunit Med4, and CorA, cytoplasmic domain: LOC100812941, I1KCN1_SOYBN, I1KXG2_SOYBN, I1MC78_SOYBN, K7KBC6_SOYBN, K7MB13_SOYBN
Protein of unknown function DUF1475, and Tetratricopeptide repeat: LOC100818752, I1JV82_SOYBN, I1K9S1_SOYBN, I1LEZ3_SOYBN, K7N401_SOYBN
Mixed, incl. Heavy metal-associated isoprenylated plant protein 4/7/8/17/18/19, and AP2/ERF transcription factor ERF/PTI6: A0A0R0FWJ2, A0A0R0FWR5, LOC100777733, LOC102665543, I1J6D4_SOYBN, I1J849_SOYBN, I1J8R4_SOYBN, I1JJC2_SOYBN, I1KJN6_SOYBN, I1L594_SOYBN, I1MNA4_SOYBN, K7K2M2_SOYBN, K7K6K0_SOYBN, K7KE01_SOYBN, K7L8Z1_SOYBN, GMERF036
Mixed, incl. 5S rDNA binding, and No apical meristem-associated C-terminal domain: LOC100777733, LOC102665543, I1J8R4_SOYBN, I1JJC2_SOYBN, I1MNA4_SOYBN, GMERF036
Aminoacyl-tRNA synthetase, class I, conserved site: LOC100786507, I1J9U5_SOYBN, I1LAX4_SOYBN, I1LGR6_SOYBN, I1LIK8_SOYBN, I1LPC3_SOYBN, I1LXH0_SOYBN, I1NES7_SOYBN, I1NFK8_SOYBN, K7LSH9_SOYBN
Heavy metal-associated isoprenylated plant protein 4/7/8/17/18/19, and DNA-binding domain in plant proteins such as APETALA2 and EREBPs: A0A0R0FWJ2, A0A0R0FWR5, I1J6D4_SOYBN, I1KJN6_SOYBN, K7KE01_SOYBN
Methionine-tRNA ligase, type 1, and Isoleucine-tRNA ligase, type 2: LOC100786507, I1J9U5_SOYBN, I1LAX4_SOYBN, I1LIK8_SOYBN, K7LSH9_SOYBN
Mixed, incl. Root UVB sensitive family, and DNA2/NAM7 helicase-like, C-terminal: A0A0R0EVT1, LOC100783455, A0A0R0F1Y6, A0A0R0GQI2, A0A0R0HBX5, A0A0R0HG95, A0A0R0HWB4, A0A0R0IIL5, A0A0R0IQJ0, A0A0R0IXD0, A0A0R0JI10, A0A0R0K131, LOC100777747, A0A0R0KVV6, A0A0R0L7E6, A0A368UHR8, A0A368UI73, GMFWL8, I1JB43_SOYBN, I1JNF0_SOYBN, I1JP35_SOYBN, I1JUW8_SOYBN, I1K8T2_SOYBN, I1KAN5_SOYBN, I1KNR1_SOYBN, I1L282_SOYBN, I1L7B1_SOYBN, I1LYK0_SOYBN, I1MQT8_SOYBN, I1MT85_SOYBN, I1N930_SOYBN, I1N9Q7_SOYBN, I1NHS8_SOYBN, K7L1U9_SOYBN, K7LAS5_SOYBN, K7LT47_SOYBN, GLYMA_U004300, K7MPX5_SOYBN, K7MTR3_SOYBN, RTRP2
Mixed, incl. DNA2/NAM7 helicase-like, C-terminal, and GAT domain: A0A0R0EVT1, LOC100783455, A0A0R0GQI2, A0A0R0HG95, A0A0R0HWB4, A0A0R0IIL5, A0A0R0IQJ0, A0A0R0IXD0, A0A0R0JI10, A0A0R0K131, LOC100777747, A0A368UHR8, A0A368UI73, I1JB43_SOYBN, I1JNF0_SOYBN, I1JUW8_SOYBN, I1K8T2_SOYBN, I1L282_SOYBN, I1L7B1_SOYBN, I1MT85_SOYBN, I1N930_SOYBN, I1NHS8_SOYBN, K7LAS5_SOYBN, K7LT47_SOYBN, GLYMA_U004300, K7MPX5_SOYBN, K7MTR3_SOYBN, RTRP2
DNA2/NAM7 helicase-like, C-terminal, and Root UVB sensitive family: A0A0R0EVT1, LOC100783455, A0A0R0GQI2, A0A0R0HG95, A0A0R0IIL5, A0A0R0IXD0, A0A0R0JI10, A0A0R0K131, A0A368UI73, I1JB43_SOYBN, I1JNF0_SOYBN, I1K8T2_SOYBN, I1MT85_SOYBN, I1NHS8_SOYBN, K7LAS5_SOYBN, K7LT47_SOYBN, K7MPX5_SOYBN, RTRP2
Mixed, incl. Domain of unknown function DUF6469, and Root UVB sensitive family: LOC100783455, A0A0R0HG95, A0A0R0IXD0, A0A0R0JI10, A0A368UI73, I1K8T2_SOYBN, I1MT85_SOYBN, I1NHS8_SOYBN, K7LAS5_SOYBN, K7LT47_SOYBN, K7MPX5_SOYBN, RTRP2
Mixed, incl. RNA-directed DNA polymerase, and Root UVB sensitive family: LOC100783455, A0A0R0HG95, I1K8T2_SOYBN, I1MT85_SOYBN, K7LAS5_SOYBN, K7LT47_SOYBN, RTRP2
DNA2/NAM7 helicase, helicase domain: A0A0R0EVT1, A0A0R0GQI2, A0A0R0IIL5, I1JB43_SOYBN, I1JNF0_SOYBN
Mixed, incl. 5-3 DNA helicase activity, and Protein PHOX1-4: LOC100777747, A0A368UHR8, I1JUW8_SOYBN, I1L282_SOYBN, I1L7B1_SOYBN, I1N930_SOYBN, GLYMA_U004300, K7MTR3_SOYBN
Root UVB sensitive family, and PLAC8 family: A0A0R0F1Y6, A0A0R0HBX5, A0A0R0KVV6, A0A0R0L7E6, GMFWL8, I1JP35_SOYBN, I1KAN5_SOYBN, I1KNR1_SOYBN, I1LYK0_SOYBN, I1MQT8_SOYBN, I1N9Q7_SOYBN, K7L1U9_SOYBN
Root UVB sensitive family: A0A0R0F1Y6, A0A0R0KVV6, A0A0R0L7E6, I1LYK0_SOYBN, I1N9Q7_SOYBN, K7L1U9_SOYBN
Root UVB sensitive family, and PLAC8 family: A0A0R0HBX5, GMFWL8, I1KAN5_SOYBN, I1KNR1_SOYBN, I1MQT8_SOYBN
Phosphoprotein: GLYMA_U003300, A0A0R0ENQ9, LOC100776020, LOC100776075, A0A0R0GRK7, LOC100789608, A0A0R0JGD4, LOC100778707, A0A368UG86, C6SZQ5_SOYBN, C6T018_SOYBN, C6T0D1_SOYBN, C6T5J5_SOYBN, C6TH15_SOYBN, I1JPB5_SOYBN, I1JPB6_SOYBN, I1JX19_SOYBN, I1K3M7_SOYBN, I1K8P7_SOYBN, I1KGI8_SOYBN, I1KH10_SOYBN, I1KQE9_SOYBN, I1KS30_SOYBN, I1KXL8_SOYBN, I1L2E2_SOYBN, I1L801_SOYBN, I1MCF1_SOYBN, I1MX26_SOYBN, I1N045_SOYBN, I1N8U4_SOYBN, I1N9Y4_SOYBN, I1NCE1_SOYBN, K7K150_SOYBN, K7K1M2_SOYBN, K7K767_SOYBN, K7KBR1_SOYBN, K7KF47_SOYBN, K7KGZ6_SOYBN, K7KIC3_SOYBN, K7KQ93_SOYBN, K7KRH0_SOYBN, K7KTZ8_SOYBN, K7L210_SOYBN, K7LGS0_SOYBN, K7LS21_SOYBN, K7M321_SOYBN, K7M3R8_SOYBN, K7M630_SOYBN, K7M922_SOYBN, K7MPB5_SOYBN, K7N005_SOYBN, K7N076_SOYBN
